FAD biosynthesis in Hylia prasina

Class: Cofactor biosynthesis. Proteins placed by automatic annotation (unreviewed entries).

Sub-pathway: FAD from FMN
Step 1 of 1: FAD synthase (EC 2.7.7.2). Genes: Flad1 (HYLPRA_R04999, A0A7K5W2T6)
  FMN + ATP + H(+) = FAD + diphosphate [RHEA:17237]
